Organism: Zea mays

Inferred computationally, by protein orthology, from the curated rice pathway; names of forms and residue numbers follow that pathway's proteins.

Steps:

1. 2'-hydroxygenistein+dimethylallyl-PP->2,3-dehydrokievitone+diphosphate
Equation: 2'-hydroxygenistein + DMAPP => 2,3-dehydrokievitone + PPi
Compartment: cytosol
Enzyme or catalyst: Homologues of polyprenyl synthetase (LOC_OS01G50760.1) [plastid stroma], dimethylallyltranstransferase activity (EC 2.5.1.1)
Where:
  DMAPP = prenyl diphosphate
  Homologues of polyprenyl synthetase (LOC_OS01G50760.1) = any of LOC100192004, LOC100273420

Members (2): LOC100192004, LOC100273420

Name of the pathway: Kievitone biosynthesis
Plant Reactome R-ZMA-1119569

Part of: Secondary metabolism